Biotin biosynthesis in Streptomyces niveus

Class: Cofactor biosynthesis. Proteins placed by automatic annotation (unreviewed entries).

Sub-pathway: 7,8-diaminononanoate from 8-amino-7-oxononanoate (SAM route)
Step 1 of 1: adenosylmethionine--8-amino-7-oxononanoate transaminase (EC 2.6.1.62). Genes: bioA (BBN63_30515, A0A1U9R060)
  (8S)-8-amino-7-oxononanoate + S-adenosyl-L-methionine = S-adenosyl-4-methylsulfanyl-2-oxobutanoate + (7R,8S)-7,8-diammoniononanoate [RHEA:16861]

Sub-pathway: biotin from 7,8-diaminononanoate
Step 2 of 2: biotin synthase (EC 2.8.1.6). Genes: bioB (BBN63_30520, A0A1U9R0C8)
  (4R,5S)-dethiobiotin + (sulfur carrier)-SH + 2 reduced [2Fe-2S]-[ferredoxin] + 2 S-adenosyl-L-methionine = (sulfur carrier)-H + biotin + 2 5'-deoxyadenosine + 2 L-methionine + 2 oxidized [2Fe-2S]-[ferredoxin] [RHEA:22060]
